Pathway: Efferocytosis - Komagataeibacter sucrofermentans
KEGG pathway ksu04148
Organism: Komagataeibacter sucrofermentans (Prokaryotes > Bacteria > Alphaproteobacteria > Komagataeibacter)
Genes are placed on KEGG's reference pathway by orthology. The organism may not use every step.
Class: Cellular Processes > Transport and catabolism

[Genes]
* ACM0P6_10085: type III PLP-dependent enzyme [K01581; EC 4.1.1.17]
* petA (ACM0P6_08795): (GenBank) ubiquinol-cytochrome c reductase iron-sulfur subunit [K00411; EC 7.1.1.8]
